Organism: Corynebacterium hylobatis. Proteins placed by automatic annotation (unreviewed entries).

Sub-pathway: S-adenosyl-L-methionine from L-methionine
Step 1 of 1: methionine adenosyltransferase (EC 2.5.1.6). Genes: metK (EAH68_07775, A0A430HYF7)
  L-methionine + ATP + H2O = S-adenosyl-L-methionine + phosphate + diphosphate [RHEA:21080]

Pathway: S-adenosyl-L-methionine biosynthesis (amino-acid biosynthesis) in Corynebacterium hylobatis.
